A KEGG organism pathway
Organism: Pyruvatibacter mobilis (Prokaryotes > Bacteria > Alphaproteobacteria > Pyruvatibacter)
The steps and any description are KEGG's general ones. This genome's genes are matched to them by orthology.

## Reactions
* Squalene <=> Diploptene (R07322, EC 5.4.99.17). Catalysed by squalene-hopene/tetraprenyl-beta-curcumene cyclase: shc (HG718_04905).
* Squalene => Diplopterol. Squalene + H2O <=> Diplopterol (R07323, EC 4.2.1.129). Catalysed by squalene-hopene/tetraprenyl-beta-curcumene cyclase: shc.

Name of this pathway: Sesquiterpenoid and triterpenoid biosynthesis - Pyruvatibacter mobilis
KEGG pathway pmob00909
Class: Metabolism > Metabolism of terpenoids and polyketides

Sesquiterpenoids (C15 terpenoids) are a group of terpenoids consisting of three isoprene units. They are derive from farnesyl diphosphate (FPP) and can be cyclized to produce various skeletal structures. Sesquiterpenoid biosynthesis begins with the loss of diphosphate from FPP under the action of sesquiterpene synthesis enzymes, generating an allylic cation that is highly susceptible to intramolecular attacks. Cyclization of the farnesyl cation may take place onto either of the remaining double bonds with the result that 6-, 10-, or 11-membered rings may be formed. Many sesquiterpenoids have been isolated from plants, fungi, marine organisms, and Streptomyces species. This map shows a few examples of acyclic and cyclic sesquiterpenoids.
